Biosynthesis of unsaturated fatty acids - Salinisphaera sp. LB1
KEGG pathway saln01040
Organism: Salinisphaera sp. LB1 (Prokaryotes > Bacteria > other Gammaproteobacteria > Salinisphaera)
Genes are placed on KEGG's reference pathway by orthology. The organism may not use every step.
Class: Metabolism > Lipid metabolism

[Reactions]
* Palmitoyl-CoA => Hexadecanoic acid. Palmitoyl-CoA + H2O <=> CoA + Hexadecanoic acid (R01274, EC 3.1.2.20). Catalysed by acyl-CoA thioesterase II: SALB1_1215.
* Stearoyl-CoA => Oleoyl-CoA. Stearoyl-CoA + 2 Ferrocytochrome b5 + Oxygen + 2 H+ <=> Oleoyl-CoA + 2 Ferricytochrome b5 + 2 H2O (R02222, EC 1.14.19.1). Catalysed by stearoyl-CoA desaturase (Delta-9 desaturase): SALB1_0979.
* Links Stearoyl-CoA and Oleoyl-CoA. Stearoyl-CoA + NADPH + H+ + Oxygen <=> Oleoyl-CoA + NADP+ + 2 H2O (R12048, EC 1.14.19.-). Catalysed by NADPH-dependent stearoyl-CoA 9-desaturase: SALB1_3007; stearoyl-CoA 9-desaturase NADPH oxidoreductase: SALB1_3008.
* Palmitoyl-CoA => Palmitoleoyl-CoA. Palmitoyl-CoA + 2 Ferrocytochrome b5 + Oxygen + 2 H+ <=> Palmitoleoyl-CoA + 2 Ferricytochrome b5 + 2 H2O (R12173, EC 1.14.19.1). Catalysed by stearoyl-CoA desaturase (Delta-9 desaturase): SALB1_0979.
